Quorum sensing - Corynebacterium belfantii
KEGG pathway cbel02024
Organism: Corynebacterium belfantii (Prokaryotes > Bacteria > Actinomycetota > Corynebacterium)
Derived from the reference map by orthology, which does not show that the pathway is active here.
Class: Cellular Processes > Cellular community - prokaryotes

[Genes]
ABMV07_13760: anthranilate synthase component 1 [K01657; EC 4.1.3.27]
ABMV07_13765: anthranilate synthase component II [K01658; EC 4.1.3.27]
ABMV07_09045: 3-deoxy-7-phosphoheptulonate synthase class II [K01626; EC 2.5.1.54]
ABMV07_01870: long-chain-fatty-acid--CoA ligase [K01897; EC 6.2.1.3]
ABMV07_01875: long-chain-fatty-acid--CoA ligase [K01897; EC 6.2.1.3]
ABMV07_09600: long-chain fatty acid--CoA ligase [K01897; EC 6.2.1.3]
glxR (ABMV07_01420): (GenBank) CRP-like cAMP-activated global transcriptional regulator GlxR [K10914]
ribD (ABMV07_07370): (GenBank) bifunctional diaminohydroxyphosphoribosylaminopyrimidine deaminase/5-amino-6-(5-phosphoribosylamino)uracil reductase RibD [K11752; EC 3.5.4.26, 1.1.1.193]
ABMV07_05250: ABC transporter substrate-binding protein [K15580]
ABMV07_05255: ABC transporter permease [K15581]
ABMV07_05260: ABC transporter permease [K15582]
ABMV07_05265: ABC transporter ATP-binding protein [K10823]
ABMV07_01525: ABC transporter substrate-binding protein [K02035]
ABMV07_07620: ABC transporter substrate-binding protein [K02035]
ABMV07_09675: ABC transporter substrate-binding protein [K02035]
ABMV07_11560: ABC transporter substrate-binding protein [K02035]
ABMV07_12100: ABC transporter substrate-binding protein [K02035]
ABMV07_12505: ABC transporter substrate-binding protein [K02035]
ABMV07_01530: ABC transporter permease subunit [K02033]
ABMV07_02585: ABC transporter permease [K02033]
ABMV07_09680: ABC transporter permease [K02033]
ABMV07_11555: ABC transporter permease [K02033]
ABMV07_12095: ABC transporter permease [K02033]
ABMV07_12510: ABC transporter permease [K02033]
ABMV07_02580: dipeptide/oligopeptide/nickel ABC transporter permease/ATP-binding protein [K02031]
ABMV07_09685: ABC transporter permease [K02034]
ABMV07_11550: ABC transporter permease subunit [K02034]
ABMV07_12090: ATP-binding cassette domain-containing protein [K02031]
ABMV07_12515: ABC transporter permease subunit [K02034]
ABMV07_09690: ABC transporter ATP-binding protein [K02031]
ABMV07_11545: ATP-binding cassette domain-containing protein [K02031]
ABMV07_12520: ATP-binding cassette domain-containing protein [K02031]
ABMV07_02575: dipeptide/oligopeptide/nickel ABC transporter ATP-binding protein [K02032]
ABMV07_12085: ATP-binding cassette domain-containing protein [K02032]
yidC (ABMV07_13890): (GenBank) membrane protein insertase YidC [K03217]
secE (ABMV07_02150): (GenBank) preprotein translocase subunit SecE [K03073]
secG (ABMV07_07310): (GenBank) preprotein translocase subunit SecG [K03075]
secY (ABMV07_02710): (GenBank) preprotein translocase subunit SecY [K03076]
yajC (ABMV07_07635): (GenBank) preprotein translocase subunit YajC [K03210]
secA (ABMV07_03535): (GenBank) preprotein translocase subunit SecA [K03070; EC 7.4.2.8]
secA2 (ABMV07_06770): (GenBank) accessory Sec system translocase SecA2 [K03070; EC 7.4.2.8]
ftsY (ABMV07_08650): (GenBank) signal recognition particle-docking protein FtsY [K03110]
ffh (ABMV07_08630): (GenBank) signal recognition particle protein [K03106; EC 3.6.5.4]
ABMV07_00310: ABC transporter ATP-binding protein [K20490]
ABMV07_00305: hypothetical protein [K20491]
